# Protein biosynthesis > organelle machinery > mitochondrial ribosome biogenesis > mitochondrial ribosome docking > ribosome docking factor (MDM38)

Organism: Glycine max
Source: MapMan bin assignment (MapMan store resource 533)

Genes assigned to this bin (6):
glyma.06g245600 glyma.10g080600 LOC100803949 LOC100809432 LOC100809877 LOC100818667

Identifier: 17.6.1.1.1
Parent bin: Protein biosynthesis > organelle machinery > mitochondrial ribosome biogenesis > mitochondrial ribosome docking
